AMP biosynthesis via de novo pathway in Salinarimonas soli

Class: Purine metabolism. Proteins placed by automatic annotation (unreviewed entries).

Sub-pathway: AMP from IMP
Step 1 of 2: adenylosuccinate synthase (EC 6.3.4.4). Genes: purA (F0L46_13410, A0A5B2VCI0)
  IMP + L-aspartate + GTP = N(6)-(1,2-dicarboxyethyl)-AMP + GDP + phosphate + 2 H(+) [RHEA:15753]
Step 2 of 2: adenylosuccinate lyase (EC 4.3.2.2). Genes: F0L46_08785 (A0A5B2VF68)
  N(6)-(1,2-dicarboxyethyl)-AMP = fumarate + AMP [RHEA:16853]
  (2S)-2-[5-amino-1-(5-phospho-beta-D-ribosyl)imidazole-4-carboxamido]succinate = 5-amino-1-(5-phospho-beta-D-ribosyl)imidazole-4-carboxamide + fumarate [RHEA:23920]
